# Atrazine degradation - Aquitalea magnusonii
KEGG pathway amah00791
Organism: Aquitalea magnusonii (Prokaryotes > Bacteria > Betaproteobacteria > Aquitalea)
The steps and any description are KEGG's general ones. This genome's genes are matched to them by orthology.
Class: Metabolism > Xenobiotics biodegradation and metabolism

Reactions:
* Urea => CO2. Urea + H2O <=> CO2 + 2 Ammonia (R00131, EC 3.5.1.5). Catalysed by urease subunit alpha: DLM_1375; urease subunit beta: DLM_1374; urease subunit gamma: DLM_1373.
* Urea => Urea-1-carboxylate. ATP + Urea + HCO3- <=> ADP + Orthophosphate + Urea-1-carboxylate (R00774, EC 6.3.4.6). Catalysed by urea/guanidine carboxylase: DLM_2237.
* Urea => HCO3-. Urea + 2 H2O <=> HCO3- + 2 Ammonia (R13420, EC 3.5.1.5). Catalysed by urease subunit alpha: DLM_1375; urease subunit beta: DLM_1374; urease subunit gamma: DLM_1373.
* ATP + Guanidine + HCO3- <=> ADP + Orthophosphate + Carboxyguanidine (R13626, EC 6.3.4.26). Catalysed by urea/guanidine carboxylase: DLM_2237.
